# Steroid degradation - Nocardioides dongxiaopingii
KEGG pathway noo00984
Organism: Nocardioides dongxiaopingii (Prokaryotes > Bacteria > Actinomycetota > Nocardioides)
Derived from the reference map by orthology, which does not show that the pathway is active here.
Class: Metabolism > Xenobiotics biodegradation and metabolism

[Reactions]
Cholesterol => Cholest-4-en-3-one. Cholesterol + Oxygen <=> Cholest-4-en-3-one + Hydrogen peroxide (R01459, EC 1.1.3.6). Catalysed by cholesterol oxidase: FE634_06470.
(2E)-3-[(3aS,4S,5R,7aS)-5-Hydroxy-7a-methyl-1-oxooctahydro-1H-inden-4-yl]prop-2-enoyl-CoA => 3-[(3aS,4S,5R,7aS)-5-Hydroxy-7a-methyl-1-oxooctahydro-1H-inden-4-yl]-3-hydroxypropanoyl-CoA. (2E)-3-[(3aS,4S,5R,7aS)-5-Hydroxy-7a-methyl-1-oxooctahydro-1H-inden-4-yl]prop-2-enoyl-CoA + H2O <=> 3-[(3aS,4S,5R,7aS)-5-Hydroxy-7a-methyl-1-oxooctahydro-1H-inden-4-yl]-3-hydroxypropanoyl-CoA (R13477, EC 4.2.1.-). Catalysed by enoyl-CoA hydratase: FE634_06815.
(25R)-3-Oxocholest-4-en-26-oyl-CoA <=> (25S)-3-Oxocholest-4-en-26-oyl-CoA (R13462, EC 5.1.99.4). Catalysed by alpha-methylacyl-CoA racemase: FE634_02795, FE634_20510.
